A KEGG organism pathway
Organism: Sulfurovum sp. NBC37-1 (Prokaryotes > Bacteria > Campylobacterota > Sulfurovum)
Genes are placed on KEGG's reference pathway by orthology. The organism may not use every step.

Reactions
  L-Leucine <=> 4-Methyl-2-oxopentanoate. L-Leucine + 2-Oxoglutarate <=> 4-Methyl-2-oxopentanoate + L-Glutamate (R01090, EC 2.6.1.42). Catalysed by branched-chain amino acid aminotransferase: ilvE (SUN_0239).
  Enzyme N6-(dihydrolipoyl)lysine => Enzyme N6-(lipoyl)lysine. Enzyme N6-(dihydrolipoyl)lysine + NAD+ <=> Enzyme N6-(lipoyl)lysine + NADH + H+ (R07618, EC 1.8.1.4). Catalysed by dihydrolipoyl dehydrogenase: SUN_1208.
  L-Valine <=> 3-Methyl-2-oxobutanoic acid. L-Valine + 2-Oxoglutarate <=> 3-Methyl-2-oxobutanoic acid + L-Glutamate (R01214, EC 2.6.1.42). Catalysed by branched-chain amino acid aminotransferase: ilvE.
  L-Isoleucine <=> (S)-3-Methyl-2-oxopentanoic acid. L-Isoleucine + 2-Oxoglutarate <=> (S)-3-Methyl-2-oxopentanoic acid + L-Glutamate (R02199, EC 2.6.1.42). Catalysed by branched-chain amino acid aminotransferase: ilvE.

Name of this pathway: Valine, leucine and isoleucine degradation - Sulfurovum sp. NBC37-1
KEGG pathway sun00280
Class: Metabolism > Amino acid metabolism
